Organism: Panicum hallii
Source: MapMan bin assignment (PLAZA 5.0)

Genes assigned to this bin (11):
Pahal.1G001400, Pahal.2G180500, Pahal.2G310500, Pahal.3G100800, Pahal.3G129300, Pahal.3G247600, Pahal.3G412700, Pahal.6G256700, Pahal.6G256800, Pahal.6G256900, Pahal.9G133900

MapMan bin: Protein homeostasis > ubiquitin-proteasome system > ubiquitin-fold protein conjugation > ubiquitin conjugation (ubiquitylation) > ubiquitin-ligase E3 activities > HECT-type E3 ligase activities > monomeric E3 ubiquitin ligase (HECT)
Identifier: 19.2.2.1.4.1.1
Parent bin: Protein homeostasis > ubiquitin-proteasome system > ubiquitin-fold protein conjugation > ubiquitin conjugation (ubiquitylation) > ubiquitin-ligase E3 activities > HECT-type E3 ligase activities
